# Nutrient uptake > metal homeostasis > copper > regulation

Organism: Olea europaea
Source: MapMan bin assignment (PLAZA 5.0)

Nutrient uptake > metal homeostasis > copper > regulation > copper homeostasis regulator (SPL7) (6):
Oeu021613.1, Oeu022242.2, Oeu010957.1, Oeu029286.1, Oeu029287.1, Oeu021615.1

Nutrient uptake > metal homeostasis > copper > regulation > copper homeostasis co-regulator (KIN17) (1):
Oeu048253.2

Nutrient uptake > metal homeostasis > copper > regulation > bHLH-Ib-class iron/copper homeostasis regulator (6):
- Oeu008226.1
- Oeu008219.1
- Oeu008221.1
- Oeu008903.1
- Oeu008222.1
- Oeu063777.1

Identifier: 25.4.3.1
Parent bin: Nutrient uptake > metal homeostasis > copper
Child terms with annotated genes: Nutrient uptake > metal homeostasis > copper > regulation > copper homeostasis regulator (SPL7) (6); Nutrient uptake > metal homeostasis > copper > regulation > copper homeostasis co-regulator (KIN17) (1); Nutrient uptake > metal homeostasis > copper > regulation > bHLH-Ib-class iron/copper homeostasis regulator (6)
